D-myo-inositol (1,4,5)-trisphosphate biosynthesis

Organism: Oryza sativa japonica
Source: OryzaCyc PMN 17 (computationally predicted pathway/genome database)

Identifier: PWY-6351
Pathway class: Cyclitol Biosynthesis
Linked pathways: myo-inositol -> myo-inositol biosynthesis
References: PMID 164246, 9367159, 12897244, 4301226, 18341203

Summary:
Supporting evidence for this pathway in Oryza sativa Japonica Group: This pathway is on the list of Accept-If-Predicted Pathways (AIPP) generated for the COMET project, which includes pathways that are present widely throughout the plant kingdom. The AIPP list contains pathways that are automatically accepted if they are predicted for any plant species database. However, AIPP pathways are not automatically imported into databases if they are not predicted by the Pathologic program. Summary from MetaCyc: General Background myo-Inositol-containing phospholipids play an important role in the control of cellular functions within eukaryotic cells, being part of the intracellular signal transductions pathways from various regulators, including hormones, neurotransmitters, growth factors, and serum [PMID 164246]. When these regulators interact with their receptors in cell membranes, they induce the hydrolysis of certain phosphoinositides to produce second messenger molecules. A particularly important reaction is the cleavage of 1-phosphatidyl-1D-myo-inositol 4,5-bisphosphate, which produces two important secondary messaengers. One of the cleavage products, D-myo-inositol (1,4,5)-trisphosphate, mobilizes Ca2+ ions from intracellular vesicular stores [PMID 6605482, 6146314] while the other product, 1,2-diacyl-sn-glycerol, activates protein kinase C [PMID 438153, 6232463], resulting in a variety of biochemical and pharmacological responses. The second messengers derived from inositol phospholipids are crucial for initiation of cellular activation, proliferation, differentiation and apoptosis. Variability in the sensitivity of individual receptors to D-myo-inositol (1,4,5)-trisphosphate is a key factor that determines whether transient fluxes of Ca2+ release are destined to remain a localized phenomenon, or instead are recruited to produce calcium waves that sweep across the cell. About This Pathway Phosphatidylinositol is synthesized from CDP-diacylglycerol and myo-inositol by phosphatidylinositol synthase. This compound can be phosphorylated by several kinases. In this pathway, it is converted by phosphatidylinositol 4-kinase enzymes to phosphatidylinositol 4-phosphate, which is phosphorylated again by phosphatidylinositol-4-phosphate 5-kinases to form phosphatidylinositol 4,5-bisphosphate. Even though it has been shown that phosphatidylinositol 4,5-bisphosphate is also synthesized from phosphatidylinositol 5-phosphate [PMID 9367159], it is generally accepted that the majority of the phosphatidylinositol 4,5-bisphosphate in mammalian cells comes from phosphatidylinositol 4-phosphate phosphorylation [PMID 12897244]. The last step in this pathway, which is the most important, is catalyzed by phospholipase C enzymes. These enzymes, acting in response to receptor activation, cleave phosphatidylinositol-4,5-bisphosphate to 1,2-diacylglycerol (DAG) and D-myo-inositol (1,4,5)-trisphosphate (IP3). This signal transduction pathway is common to all eukaryotes, and these enzymes are found from yeast to mammals [PMID 4301226]. However, while yeast only have one or two isoform for each enzyme, mammals have very many isoforms (not all of which are presented here) that are expressed in different tissues and under different circumstances. The presence of so many isoforms enables the transducton of multiple signals without interference in complex networks of signaling cascades that are not yet well understood [PMID 18341203]. For example, humans have at least four isoforms of phosphatidylinositol 4-kinase, four isoforms of phosphatidylinositol-4-phosphate 5-kinase, and eleven isoforms of phospholipase C enzymes that belong to at least six distinct classes [PMID 11395409, 12117804, 17895620].

Steps:
1. a CDP-diacylglycerol + myo-inositol => a 1-phosphatidyl-1D-myo-inositol + CMP + H+ (EC 2.7.8.11; 2.7.8.11-RXN)
   enzyme: CDP-diacylglycerol--inositol 3-phosphatidyltransferase, encoded by Os06g0492000, Os02g0123600
2. a 1-phosphatidyl-1D-myo-inositol + ATP => a 1-phosphatidyl-1D-myo-inositol 4-phosphate + ADP + H+ (EC 2.7.1.67; 1-PHOSPHATIDYLINOSITOL-KINASE-RXN)
   enzyme: 1-phosphatidylinositol 4-kinase, encoded by Os04g0668700, Os05g0590100, Os11g0188100, Os09g0474800, Os08g0489800, Os11g0209700, Os06g0283400, Os03g0711200, Os08g0274775, Os06g0340600, Os01g0270700, Os01g0234850, Os02g0290500
3. a 1-phosphatidyl-1D-myo-inositol 4-phosphate + ATP => a 1-phosphatidyl-1D-myo-inositol 4,5-bisphosphate + ADP + H+ (EC 2.7.1.68; 2.7.1.68-RXN)
   enzyme: 1-phosphatidylinositol-4-phosphate 5-kinase, encoded by Os11g0146100, Os02g0822500, Os11g0145000, Os03g0705300, Os03g0356596, Os10g0565000, Os09g0453900, Os03g0701800, Os03g0356582, Os08g0469700, Os12g0141100, Os03g0262000, Os07g0658700
4. a 1-phosphatidyl-1D-myo-inositol 5-phosphate + ATP => a 1-phosphatidyl-1D-myo-inositol 4,5-bisphosphate + ADP + H+ (EC 2.7.1.149; 2.7.1.149-RXN)
   no enzyme is linked to this step in the database
5. a 1-phosphatidyl-1D-myo-inositol 4,5-bisphosphate + H2O => a 1,2-diacyl-sn-glycerol + D-myo-inositol (1,4,5)-trisphosphate + H+ (EC 3.1.4.11; 3.1.4.11-RXN)
   enzyme: phosphoinositide phospholipase C, encoded by Os03g0289300, Os07g0694000, Os05g0127200, Os12g0562400
   follows step 3

Genes (32): Os06g0492000, Os02g0123600, Os04g0668700, Os05g0590100, Os11g0188100, Os09g0474800, Os08g0489800, Os11g0209700, Os06g0283400, Os03g0711200, Os08g0274775, Os06g0340600, Os01g0270700, Os01g0234850, Os02g0290500, Os11g0146100, Os02g0822500, Os11g0145000, Os03g0705300, Os03g0356596, Os10g0565000, Os09g0453900, Os03g0701800, Os03g0356582, Os08g0469700, Os12g0141100, Os03g0262000, Os07g0658700, Os03g0289300, Os07g0694000, Os05g0127200, Os12g0562400
